# D-Amino acid metabolism - Halostagnicola larsenii
KEGG pathway hlr00470
Organism: Halostagnicola larsenii (Prokaryotes > Archaea > Methanobacteriota > Halostagnicola)
Projected from a reference pathway through KEGG orthologs, so not all of it need apply to this organism.
Class: Metabolism > Metabolism of other amino acids

Reactions
2,5-Dioxopentanoate => 2-Oxoglutarate. 2,5-Dioxopentanoate + NADP+ + H2O <=> 2-Oxoglutarate + NADPH + H+ (R00264, EC 1.2.1.26). Catalysed by 2,5-dioxopentanoate dehydrogenase: HALLA_02835, HALLA_04455, HALLA_04530.
D-Glutamine => D-Glutamate. D-Glutamine + H2O <=> D-Glutamate + Ammonia (R01579, EC 3.5.1.2). Catalysed by phosphoribosylformylglycinamidine synthase subunit PurQ / glutaminase: HALLA_06700.
D-Glutamate => N-Acetyl-D-glutamate. D-Glutamate + Acetyl-CoA <=> N-Acetyl-D-glutamate + CoA (R13096, EC 2.3.1.-). Catalysed by D-glutamate N-acetyltransferase: HALLA_06985.
N-Acetyl-D-glutamate <=> N-Acetyl-L-glutamate (R13097, EC 5.1.1.25). Catalysed by L-Ala-D/L-Glu epimerase / N-acetyl-D-glutamate racemase: HALLA_00485, HALLA_06980.
L-Proline <=> D-Proline (R01255, EC 5.1.1.4). Catalysed by proline racemase: HALLA_17765.
meso-2,6-Diaminoheptanedioate => L-Lysine. meso-2,6-Diaminoheptanedioate <=> L-Lysine + CO2 (R00451, EC 4.1.1.20). Catalysed by diaminopimelate decarboxylase: HALLA_08540.

Compounds on the reference map, across all species
Pyruvate; L-Glutamate; 2-Oxoglutarate; Oxaloacetate; Glycine; L-Alanine; L-Lysine; L-Aspartate; L-Arginine; L-Glutamine; L-Serine; L-Methionine; L-Ornithine; L-Phenylalanine; Acetaldehyde; L-Cysteine; D-Alanine; Putrescine; L-Histidine; L-Proline; Phenylpyruvate; L-Threonine; D-Glutamate; D-Aspartate; 5-Aminopentanoate; 2,5-Dioxopentanoate; D-Ornithine; N-Acetyl-L-glutamate; LL-2,6-Diaminoheptanedioate; meso-2,6-Diaminoheptanedioate; UDP-N-acetylmuramoyl-L-alanyl-D-glutamate; D-Lysine; D-Serine; D-Proline; D-Arginine; D-Cysteine; D-Glutamine; D-Threonine; D-Methionine; D-Alanyl-D-alanine; 5-Amino-2-oxopentanoic acid; Hydroxyproline; 4-Methylthio-2-oxobutanoic acid; Bacitracin; Cadaverine; D-Lombricine; 5-Oxo-D-proline; D-Phenylalanine; N-Phospho-D-lombricine; 6-Amino-2-oxohexanoate; 2-Amino-4-oxopentanoic acid; cis-4-Hydroxy-D-proline; 1-Pyrroline-2-carboxylate; 5-Guanidino-2-oxopentanoate; 5-D-Glutamyl-D-glutamyl-peptide; (2R,4S)-2,4-Diaminopentanoate; O-D-Alanyl-poly(ribitol phosphate); 1-Pyrroline-4-hydroxy-2-carboxylate; D-Alanyl-alanyl-poly(glycerolphosphate); (2R,5S)-2,5-Diaminohexanoate; N-Acetyl-D-phenylalanine; 2-Amino-5-oxohexanoate; Linatine; 2-Oxo-4-hydroxy-5-aminovalerate; Pyrrole-2-carboxylate; D-Histidine; Staphylopine; (2S)-2-Amino-4-{[(1R)-1-carboxy-2-(1H-imidazol-4-yl)ethyl]amino}butanoate; N-Acetyl-D-glutamate

Related pathways
Glycolysis / Gluconeogenesis; Citrate cycle (TCA cycle); Alanine, aspartate and glutamate metabolism; Glycine, serine and threonine metabolism; Cysteine and methionine metabolism; Lysine biosynthesis; Lysine degradation; Arginine and proline metabolism; Histidine metabolism; Phenylalanine metabolism; Pyruvate metabolism
